Signaling by Receptor Tyrosine Kinases

Organism: Sus scrofa
Source: Reactome R-SSC-9006934

Inferred computationally, by protein orthology, from the curated human pathway; names of forms and residue numbers follow that pathway's proteins.

Parent pathway: Signaling Pathways
Child pathways:
- Signaling by MST1
- Signaling by PDGF
- Signaling by ERBB4
- Signaling by VEGF
- Signaling by ERBB2
- Signaling by Type 1 Insulin-like Growth Factor 1 Receptor (IGF1R)
- Signaling by ALK
- Signaling by EGFR
- Signaling by NTRKs
- Signaling by FGFR
- Signaling by MET
- Signaling by Insulin receptor
- Signaling by SCF-KIT

PMID: 15520807, 20602996, 17496910, 16260143, 17604717

Members (sub-pathways included) (381): 6771, 6779, 6786, 9132, 9172, A0A286ZJU7, A0A5G2RBJ3, A0A5K1UB41, AAMP, ABI1, ABI2, AKT2, ALKAL1, ALKAL2, ANOS1, APH1A, APH1B, AREG, ARF6, ARHGEF7, ATF1, ATP6AP1, ATP6V0A1, ATP6V0A2, ATP6V0B, ATP6V0C, ATP6V0D1, ATP6V0D2, ATP6V0E1, ATP6V0E2, ATP6V1A, ATP6V1B1, ATP6V1B2, ATP6V1C1, ATP6V1C2, ATP6V1D, ATP6V1E1, ATP6V1E2, ATP6V1F, ATP6V1G1, ATP6V1G2, ATP6V1G3, ATP6V1H, AXL, BAIAP2, BBWT, BCAR1, BDNF, BRAF, BRK1, BTC, C113802, C119619, CBL, CDC37, CDC42, CDH5, CHD4, CHEK1, CILP, COL4A1, COL4A2, COL6A1, COL6A2, COL6A3, COL6A5, COL6A6, COL9A1, COL9A2, COL9A3, CRCL, CREB1, CRK, CRKL, CSK, CTNNA1, CTNNB1, CTNND1, CTSD, CUL5, CYBA, CYFIP1, CYFIP2, DIAPH1, DOCK1, DOCK3, DOCK7, DRIPL, DUSP3, DUSP4, DUSP6, DUSP7, EGF, EGFR, EGR2, ELMO1, ELMO2, EP300, EPN1, EPS15, EPS15L1, ERBB2, ERBB3, ERBB4, EREG, ESR1, FER, FES, FGF1, FGF10, FGF16, FGF17, FGF18, FGF19, FGF2, FGF20, FGF22, FGF23, FGF3, FGF4, FGF5, FGF6, FGF7, FGF8, FGF9, FGFBP1, FGFBP3, FGFR1, FGFR4, FGFRL1, FLRT1, FLRT2, FLRT3, FLT1, FLT3, FLT3LG, FLT4, FRS2, FRS3, FURIN, FYN, GAB1, GAB2, GALNT3, GGA3, GIPC1, GRAP, GRAP2, GRB10, GRB2, GRB7, GTF2F1, GTF2F2, HBEGF, HDAC1, HDAC2, HDAC3, HGF, HGFAC, HGS, HNRNPA1, HPN, HRAS, HSP90AA1, HSPB1, HWT, I3LDA9, IDE, IGF1R, IGF2, INS, INSR, IRS1, IRS2, IRS4, ITCH, ITGAV, ITGB1, ITGB3, JAK2, JAK3, JUP, K7GKS3, KDR, KIDINS220, KIT, KITLG, KL, KLB, KRAS, LCK, LRIG1, LYN, MAP2K2, MAPK1, MAPK11, MAPK12, MAPK13, MAPK14, MAPK3, MAPK7, MAPKAPK2, MAPKAPK3, MATK, MDK, MEMO1, MET, MKNK1, MMP9, MST1, MST1R, MUC20, NAB2, NCBP1, NCBP2, NCF1, NCF2, NCF4, NCK1, NCK2, NCKAP1, NCKAP1L, NCSTN, NEDD4, NGF, NRAS, NRG1, NRG2, NRG3, NRP1, NRP2, NTF3, NTF4, NTRK1, NTRK2, NTRK3, PAG1, PAK1, PAK2, PCSK5, PCSK6, PDE3B, PDGFA, PDGFB, PDGFC, PDGFD, PDGFRA, PDGFRB, PDPK1, PGF, PIK3C3, PIK3CB, PIK3R1, PIK3R2, PIK3R3, PIK3R4, PLAT, PLCG1, PLG, POLR2A, POLR2B, POLR2C, POLR2D, POLR2E, POLR2F, POLR2G, POLR2H, POLR2I, POLR2J, POLR2K, POLR2L, PPP2CA, PPP2CB, PPP2R1A, PPP2R1B, PPP2R5D, PRKACA, PRKCA, PRKCD, PRKCE, PRKCZ, PSEN1, PSEN2, PSENEN, PTBP1, PTK2B, PTK6, PTN, PTPN1, PTPN11, PTPN12, PTPN18, PTPN2, PTPN3, PTPN6, PTPRF, PTPRK, PTPRU, PTPRZ1, PXN, RAB4A, RAB4B, RAC1, RALGDS, RANBP10, RANBP9, RAP1A, RAP1B, RAPGEF1, RASA1, RHOA, RNF41, ROCK1, RPS27A, RPS6KA1, RPS6KA2, RPS6KA5, SACK1A, SACK1B, SACK1D, SGK1, SH2B2, SH2B3, SH2D2A, SH3GL1, SH3GL2, SH3GL3, SH3KBP1, SHB, SHC1, SHC2, SHC3, SOS1, SPHK1, SPINT1, SPINT2, SPP1, SPRED1, SPRED2, SPRY1, SPRY2, SRC, SRF, STAM, STAM2, STAT1, STAT3, STAT5A, STAT5B, STAT6, STUB1, TCIRG1, TEC, TGFA, TGFBR3, THBS1, THBS2, THBS3, THBS4, TLR9, TNS3, TNS4, TRIB3, UBA52, UBC, USP8, VAV1, VAV2, VEGFA, VEGFB, VEGFC, VEGFD, VRK3, WASF1, WASF2, WASF3, WWOX, WWP1, YAP1, YES1, YWHAB